Ubiquinone biosynthesis in Erwinia psidii

Class: Cofactor biosynthesis. Proteins placed by automatic annotation (unreviewed entries).

Member: chorismate lyase (EC 4.1.3.40). Genes: ubiC (EB241_20110, A0A3N6RU59)
  chorismate = 4-hydroxybenzoate + pyruvate [RHEA:16505]
Member: 4-hydroxybenzoate polyprenyltransferase (EC 2.5.1.39). Genes: ubiA (EB241_20105, A0A3N6RW18)
  all-trans-octaprenyl diphosphate + 4-hydroxybenzoate = 4-hydroxy-3-(all-trans-octaprenyl)benzoate + diphosphate [RHEA:27782]
Member: 2-methoxy-6-polyprenyl-1,4-benzoquinol methylase (EC 2.1.1.201); demethylmenaquinone methyltransferase (EC 2.1.1.163). Genes: ubiE (EB241_18790, A0A3N6S6W1)
  a 2-methoxy-6-(all-trans-polyprenyl)benzene-1,4-diol + S-adenosyl-L-methionine = a 5-methoxy-2-methyl-3-(all-trans-polyprenyl)benzene-1,4-diol + S-adenosyl-L-homocysteine + H(+) [RHEA:28286]
  a 2-demethylmenaquinol + S-adenosyl-L-methionine = a menaquinol + S-adenosyl-L-homocysteine + H(+) [RHEA:42640]
Member: 4-hydroxy-3-polyprenylbenzoate decarboxylase (EC 4.1.1.98). Genes: ubiD (EB241_18830, A0A3N6RV36)
  a 4-hydroxy-3-(all-trans-polyprenyl)benzoate + H(+) = a 2-(all-trans-polyprenyl)phenol + CO2 [RHEA:41680]
Member: 3-demethylubiquinol 3-O-methyltransferase (EC 2.1.1.64); 2-polyprenyl-6-hydroxyphenol methylase (EC 2.1.1.222). Genes: ubiG (EB241_00955, A0A3N6S3J8)
  a 3-demethylubiquinol + S-adenosyl-L-methionine = a ubiquinol + S-adenosyl-L-homocysteine + H(+) [RHEA:44380]
  a 3-(all-trans-polyprenyl)benzene-1,2-diol + S-adenosyl-L-methionine = a 2-methoxy-6-(all-trans-polyprenyl)phenol + S-adenosyl-L-homocysteine + H(+) [RHEA:31411]
Other members. Genes: ubiT (EB241_15610, A0A3N6S8E6), ubiU (EB241_15605, A0A3N6SBP6), ubiJ (EB241_18795, A0A3N6SDW8), EB241_17425 (A0A3N6SEB3), ubiK (EB241_09975, A0A3N6SF61), EB241_14715 (A0A3N6SIY9), ubiB (EB241_18800, A0A3N6TNK4), EB241_17430 (A0A3N6TP13), ubiV (EB241_15600, A0A3N6TQ61)
